One subsystem of Gut microbiome atlas model msp_0407, a genome-scale metabolic model of unclassified Gemmiger (metagenomic species pangenome msp_0407): 3 reactions.
The model file names no subsystems; reactions are grouped by the subsystem or pathway that their identifiers have in BiGG, VMH, KEGG or MetaCyc, so a group may be only a fragment of its pathway.

1. (S)-3-Hydroxy-3-methylglutaryl-CoA acetoacetate-lyase, EC 4.1.3.4
   HMG-CoA ⇌ Acetyl-CoA + Acetoacetate  (cytosol)

2. Succinyl-CoA:3-oxo-acid CoA-transferase, EC 2.8.3.5
   Succinyl-CoA + Acetoacetate ⇌ Succinate + Acetoacetyl-CoA  (cytosol)

3. (R)-3-Hydroxybutanoate:NAD+ oxidoreductase, EC 1.1.1.30
   NAD + (R)-3-Hydroxybutanoate ⇌ NADH + H+ + Acetoacetate  (cytosol)

Subsystem: Synthesis and degradation of ketone bodies